Regulon: LOC103874671 targets
Species: Brassica rapa
Database: PlantRegMap
Product: NAC domain-containing protein 101
Method: promoter motif matches that lie in conserved elements or pass the FunTFBS conservation filter

Targets with a functional binding site (FunTFBS) (44):
LOC103828627 LOC103830314 LOC103831329 LOC103832687 LOC103835093 LOC103835992 LOC103836412 LOC103837885 LOC103843098 LOC103843643 LOC103847758 LOC103848377 LOC103848478 LOC103849762 LOC103851045 LOC103851224 LOC103851820 LOC103852962 LOC103855858 LOC103857749 LOC103858691 LOC103859349 LOC103861893 LOC103862702 LOC103864936
LOC103865553 LOC103865774 LOC103866481 LOC103867012 LOC103867446 LOC103867447 LOC103867633 LOC103867675 LOC103867834 LOC103867843 LOC103868731 LOC103869481 LOC103869599 LOC103869625 LOC103869724 LOC103869866 LOC103873603 LOC103874081 LOC103875368

Targets with a motif in a conserved element (330):
LOC103875151, LOC103840174, LOC103851234, LOC103828766, TRNAM-CAU, LOC103835873, LOC103841891, LOC103854379, LOC103860059, LOC103866441, LOC103840848, TRNAF-GAA, LOC103873824, LOC103855716, LOC103867815, TRNAR-UCU, LOC103837780, LOC103856502, LOC103859163, LOC103831345, LOC103871823, LOC103867960, LOC103831819, LOC103846997, LOC103850532,
LOC103827938, LOC103844542, LOC103861693, LOC103840800, LOC103844165, LOC103864880, LOC103831288, LOC103868397, LOC103838095, LOC103859866, LOC103852668, LOC103852717, LOC103831914, LOC103873767, LOC103829727, LOC103836164, LOC103841818, LOC103839480, LOC103854430, LOC103860832, LOC103861326, LOC103843485, LOC103830643, LOC103844121, LOC103855818,
LOC103830554, LOC103858708, LOC103852477, LOC103841163, LOC103857914, LOC103871385, LOC103839947, LOC103868376, LOC103835619, LOC103861645, LOC103828972, LOC103834278, LOC103875362, LOC103835804, LOC103867149, LOC103836367, LOC103860312, LOC103851473, LOC103852797, LOC103847517, LOC103866549, LOC103833671, LOC103854834, LOC103870408, LOC103851161,
LOC103874953, LOC103875031, LOC103855949, LOC103834943, LOC103859298, LOC103840450, LOC103865509, LOC103871576, LOC103856830, LOC103841957, LOC103859343, LOC103853407, LOC103836470, LOC103841692, LOC103842108, LOC103834366, LOC103873526, LOC103853899, LOC103829448, LOC103846680, LOC103847385, LOC103871670, LOC103841546, LOC103829334, LOC103839643,
LOC103845363, LOC103875367, LOC103872400, LOC103857414, LOC103845749, LOC103857907, LOC103854974, LOC103859390, LOC103829191, LOC103871861, LOC103869538, LOC103841431, LOC103850344, LOC103843413, LOC103867110, LOC103844079, LOC103856287, LOC103864276, LOC103855122, LOC103834856, LOC103840476, LOC103838222, LOC103857387, LOC103847383, LOC103841640,
LOC103873051, LOC103859795, LOC103836454, LOC103833213, LOC103827778, LOC103832103, LOC103870501, LOC103828382, LOC103860436, LOC103870266, LOC103834031, LOC103830395, LOC103845934, LOC103862747, LOC103850289, LOC103873962, LOC103842294, LOC103853384, LOC103862746, LOC103847541, LOC103834497, LOC103872699, LOC103868084, TRNAQ-UUG, LOC103841687,
LOC103840868, LOC103856295, LOC103842971, LOC103860919, LOC103845856, LOC103850721, LOC103848105, LOC103861834, LOC103829430, LOC103850152, LOC103832424, LOC103859855, LOC103845850, LOC103844545, LOC103843551, LOC103856503, LOC103875076, LOC103838086, LOC103857301, LOC103839159, LOC103863023, LOC103843559, LOC103862876, LOC103874443, LOC103862401,
LOC103859082, LOC103835522, LOC103862846, LOC103874212, LOC103835592, LOC103871341, LOC103856855, LOC103829516, LOC103872103, LOC103855439, LOC103840285, LOC103863116, LOC103861446, LOC103846595, LOC103872085, LOC103851729, LOC103852896, LOC103860875, LOC103872134, LOC103841735, LOC103867900, LOC103864447, LOC103843605, LOC103846532, LOC103872812,
LOC103860629, LOC103845146, LOC103873283, LOC103862975, LOC103855175, LOC103872378, LOC103844070, LOC103831443, LOC103857455, LOC103873781, LOC103854238, LOC103870388, LOC103874142, LOC103864017, LOC103845077, LOC103830398, LOC103859818, LOC103836228, LOC103870512, LOC103868119, LOC103870707, LOC103868477, LOC103851914, LOC103871564, LOC103865100,
LOC103851781, LOC103836773, LOC103857440, LOC103845885, LOC103836618, LOC103859027, LOC103830122, LOC103874627, LOC103831131, LOC103851236, LOC103849726, LOC103855946, LOC103869449, LOC103861273, LOC103841996, LOC103845242, LOC103835304, LOC103841987, LOC103844055, LOC103865027, LOC103851863, LOC103858109, LOC103858257, LOC103829410, LOC103874175,
LOC103853094, LOC103850769, LOC103831575, LOC103836471, LOC103851135, LOC103838949, LOC103873400, LOC103853982, LOC103830922, LOC103863662, LOC103869925, LOC103827692, LOC103832438, LOC103830376, LOC103873416, LOC103859146, LOC103854729, LOC103860146, LOC103851167, LOC103853193, LOC103870389, LOC103856005, TRNAG-UCC, LOC103850220, LOC103853900,
LOC103835039, LOC103867625, LOC103834156, LOC103839010, LOC103839280, LOC103841408, TRNAK-CUU, LOC103850962, LOC103828959, LOC103869819, LOC103870758, LOC103866054, LOC103862034, LOC103841721, LOC103827891, LOC103855817, TRNAN-GUU, LOC103873592, LOC103871971, LOC103830465, LOC103838013, LOC103828302, LOC103846784, LOC103875270, LOC103846728,
LOC103867322, LOC103872971, LOC103869345, LOC103870842, LOC103851190, LOC103854328, LOC103829296, LOC103835429, LOC103850845, LOC103835417, LOC103870966, LOC103855456, LOC103860137, LOC103851663, LOC103862108, LOC103858747, LOC103840869, LOC103836648, LOC103837239, LOC103853114, LOC103846731, LOC103868608, LOC103837249, LOC103827792, LOC103873836,
LOC103843408, LOC103861136, LOC103860892, LOC103863936, LOC103834886
